Riboflavin biosynthesis in Halorubrum distributum JCM 9100

Class: Cofactor biosynthesis. Proteins placed by automatic annotation (unreviewed entries).

Sub-pathway: 2-hydroxy-3-oxobutyl phosphate from D-ribulose 5-phosphate
Step 1 of 1: 3,4-dihydroxy-2-butanone-4-phosphate synthase (EC 4.1.99.12). Genes: C465_13033 (M0EE84)
  D-ribulose 5-phosphate = (2S)-2-hydroxy-3-oxobutyl phosphate + formate + H(+) [RHEA:18457]

Sub-pathway: riboflavin from 2-hydroxy-3-oxobutyl phosphate and 5-amino-6-(D-ribitylamino)uracil
Step 1 of 2: 6,7-dimethyl-8-ribityllumazine synthase (EC 2.5.1.78). Genes: ribH (C465_10801, M0EMN5)
  (2S)-2-hydroxy-3-oxobutyl phosphate + 5-amino-6-(D-ribitylamino)uracil = 6,7-dimethyl-8-(1-D-ribityl)lumazine + phosphate + 2 H2O + H(+) [RHEA:26152]

Not placed at a step:
Member: 2,5-diamino-6-(ribosylamino)-4(3H)-pyrimidinone 5'-phosphate reductase (EC 1.1.1.302). Genes: C465_05976 (M0ERA6)
  2,5-diamino-6-(1-D-ribitylamino)pyrimidin-4(3H)-one 5'-phosphate + NAD(+) = 2,5-diamino-6-(1-D-ribosylamino)pyrimidin-4(3H)-one 5'-phosphate + NADH + H(+) [RHEA:27274]
  2,5-diamino-6-(1-D-ribitylamino)pyrimidin-4(3H)-one 5'-phosphate + NADP(+) = 2,5-diamino-6-(1-D-ribosylamino)pyrimidin-4(3H)-one 5'-phosphate + NADPH + H(+) [RHEA:27278]
